Gluconeogenesis in Martelella radicis

Class: Carbohydrate biosynthesis. Proteins placed by automatic annotation (unreviewed entries).

Member: glucose-6-phosphate isomerase (EC 5.3.1.9). Genes: pgi (GGR30_000768, A0A7W6KGX4)
  alpha-D-glucose 6-phosphate = beta-D-fructose 6-phosphate [RHEA:11816]
Member: triose-phosphate isomerase (EC 5.3.1.1). Genes: tpiA (GGR30_001585, A0A7W6KIC4)
  D-glyceraldehyde 3-phosphate = dihydroxyacetone phosphate [RHEA:18585]
Member: phosphoenolpyruvate carboxykinase (ATP) (EC 4.1.1.49). Genes: pckA (GGR30_001016, A0A7W6P8U8)
  oxaloacetate + ATP = phosphoenolpyruvate + ADP + CO2 [RHEA:18617]
Member: pyruvate carboxylase (EC 6.4.1.1). Genes: GGR30_001147 (A0A7W6KHE0)
  hydrogencarbonate + pyruvate + ATP = oxaloacetate + ADP + phosphate + H(+) [RHEA:20844]
